Pyridoxal 5'-phosphate biosynthesis in Microlunatus elymi

Class: Cofactor biosynthesis. Proteins placed by automatic annotation (unreviewed entries).

Member: pyridoxal 5'-phosphate synthase (glutamine hydrolyzing) (EC 4.3.3.6). Genes: pdxS (FOE78_13500, A0A516Q021)
  aldehydo-D-ribose 5-phosphate + D-glyceraldehyde 3-phosphate + L-glutamine = pyridoxal 5'-phosphate + L-glutamate + phosphate + 3 H2O + H(+) [RHEA:31507]
Member: pyridoxal 5'-phosphate synthase (glutamine hydrolyzing) (EC 4.3.3.6); glutaminase (EC 3.5.1.2). Genes: pdxT (FOE78_13510, A0A516Q063)
  aldehydo-D-ribose 5-phosphate + D-glyceraldehyde 3-phosphate + L-glutamine = pyridoxal 5'-phosphate + L-glutamate + phosphate + 3 H2O + H(+) [RHEA:31507]
  L-glutamine + H2O = L-glutamate + NH4(+) [RHEA:15889]
